GDP-alpha-D-mannose biosynthesis in Ziziphus jujuba

Class: Nucleotide-sugar biosynthesis. Proteins placed by automatic annotation (unreviewed entries).

Sub-pathway: alpha-D-mannose 1-phosphate from D-fructose 6-phosphate
Step 1 of 2: mannose-6-phosphate isomerase (EC 5.3.1.8). Genes: LOC107417245 (A0A6P3ZLY1), LOC107419706 (A0A6P3ZUS2)
  D-mannose 6-phosphate = D-fructose 6-phosphate [RHEA:12356]
Step 2 of 2: phosphomannomutase (EC 5.4.2.8). Genes: LOC107423556 (A0A6P4A5B1)
  alpha-D-mannose 1-phosphate = D-mannose 6-phosphate [RHEA:11140]

Not placed at a step:
Other members. Genes: GMP (A0A088MIW9), LOC107413212 (A0A6P6FYJ2)
